AGORA2 Paeniclostridium sordellii W3025: Terpenoid backbone biosynthesis
Organism: Paeniclostridium sordellii W3025
14 reactions and 10 genes.
Reactions are grouped by the subsystem they have in other AGORA2 strains.

1. 1-deoxy-D-xylulose 5-phosphate synthase (DXPS), EC 4.1.3.37
   Glyceraldehyde 3-phosphate + H+ + Pyruvate -> CO2 + 1-deoxy-D-xylulose 5-phosphate  (cytoplasm)
   Genes: Paeniclostridium_sordellii_W3025__.RAST.CDS.2437 or Paeniclostridium_sordellii_W3025__.RAST.CDS.265
   MetaNetX MNXR55306

2. 1-deoxy-D-xylulose reductoisomerase, reversible (DXPRIr), EC 1.1.1.267
   1-deoxy-D-xylulose 5-phosphate + H+ + NADPH <-> 2-C-methyl-D-erythritol 4-phosphate + NADP+  (cytoplasm)
   Genes: Paeniclostridium_sordellii_W3025__.RAST.CDS.2146
   MetaNetX MNXR1818

3. 2-C-methyl-D-erythritol 4-phosphate cytidylyltransferase (MEPCT), EC 2.7.7.60
   2-C-methyl-D-erythritol 4-phosphate + CTP + H+ -> 4-(cytidine 5-diphospho)-2-C-methyl-D-erythritol + Diphosphate  (cytoplasm)
   Genes: Paeniclostridium_sordellii_W3025__.RAST.CDS.2023
   MetaNetX MNXR69431

4. 4-(cytidine 5-diphospho)-2-C-methyl-D-erythritol kinase (CDPMEK), EC 2.7.1.148
   4-(cytidine 5-diphospho)-2-C-methyl-D-erythritol + ATP -> 2-phospho-4-(cytidine 5-diphospho)-2-C-methyl-D-erythritol + ADP + H+  (cytoplasm)
   Genes: Paeniclostridium_sordellii_W3025__.RAST.CDS.3179
   MetaNetX MNXR1102

5. 2-C-methyl-D-erythritol 2,4-cyclodiphosphate synthase (MECDPS), EC 4.6.1.12
   2-phospho-4-(cytidine 5-diphospho)-2-C-methyl-D-erythritol -> 2-C-methyl-D-erythritol 2,4-cyclodiphosphate + CMP  (cytoplasm)
   Genes: Paeniclostridium_sordellii_W3025__.RAST.CDS.2024
   MetaNetX MNXR3474

6. 2C-methyl-D-erythritol 2,4 cyclodiphosphate dehydratase (MECDPDH2), EC 1.17.7.1
   2-C-methyl-D-erythritol 2,4-cyclodiphosphate + NADH -> 1-hydroxy-2-methyl-2-(E)-butenyl 4-diphosphate + H2O + NAD+  (cytoplasm)
   Genes: Paeniclostridium_sordellii_W3025__.RAST.CDS.2144
   MetaNetX MNXR55700

7. 1-hydroxy-2-methyl-2-(E)-butenyl 4-diphosphate reductase (dmpp) (DMPPS), EC 1.17.1.2
   1-hydroxy-2-methyl-2-(E)-butenyl 4-diphosphate + H+ + NADH -> Dimethylallyl diphosphate + H2O + NAD+  (cytoplasm)
   Genes: Paeniclostridium_sordellii_W3025__.RAST.CDS.660
   MetaNetX MNXR68731

8. 4-hydroxy-3-methylbut-2-enyl diphosphate reductase (NADP), reversible (DMPPS2r), EC 1.17.1.2
   1-hydroxy-2-methyl-2-(E)-butenyl 4-diphosphate + H+ + NADPH <-> Dimethylallyl diphosphate + H2O + NADP+  (cytoplasm)
   Genes: Paeniclostridium_sordellii_W3025__.RAST.CDS.660
   MetaNetX MNXR71767

9. 1-hydroxy-2-methyl-2-(E)-butenyl 4-diphosphate reductase (ipdp) (IPDPS), EC 1.17.1.2
   1-hydroxy-2-methyl-2-(E)-butenyl 4-diphosphate + H+ + NADH -> H2O + Isopentenyl diphosphate + NAD+  (cytoplasm)
   Genes: Paeniclostridium_sordellii_W3025__.RAST.CDS.660
   MetaNetX MNXR55660

10. geranylgeranyltranstransferase (GGTT), EC 2.5.1.81
   2-trans,6-trans,10-trans-geranylgeranyl diphosphate(3-) + Isopentenyl diphosphate -> all-trans-Pentaprenyl diphosphate + Diphosphate  (cytoplasm)
   Genes: Paeniclostridium_sordellii_W3025__.RAST.CDS.2667 or Paeniclostridium_sordellii_W3025__.RAST.CDS.2746
   MetaNetX MNXR71442

11. trans-pentaprenyltranstransferase (PPTT), EC 2.5.1.90
   Isopentenyl diphosphate + all-trans-Pentaprenyl diphosphate -> all-trans-Hexaprenyl diphosphate + Diphosphate  (cytoplasm)
   Genes: Paeniclostridium_sordellii_W3025__.RAST.CDS.2667 or Paeniclostridium_sordellii_W3025__.RAST.CDS.2746
   MetaNetX MNXR74519

12. trans-hexaprenyltranstransferase (HEXTT), EC 2.5.1.30
   all-trans-Hexaprenyl diphosphate + Isopentenyl diphosphate -> all-trans-Heptaprenyl diphosphate + Diphosphate  (cytoplasm)
   Genes: (Paeniclostridium_sordellii_W3025__.RAST.CDS.2746 or Paeniclostridium_sordellii_W3025__.RAST.CDS.2667) and unknown gene
   MetaNetX MNXR69238

13. all-trans-Heptaprenyltransferase (HETT), EC 2.5.1.90
   all-trans-Heptaprenyl diphosphate + Isopentenyl diphosphate -> all-trans-Octaprenyl diphosphate + Diphosphate  (cytoplasm)
   MetaNetX MNXR74518

14. isopentenyl-diphosphateNAD(P)+ oxidoreductase (IPDPS2), EC 1.17.1.2
   1-hydroxy-2-methyl-2-(E)-butenyl 4-diphosphate + H+ + NADPH -> H2O + Isopentenyl diphosphate + NADP+  (cytoplasm)
   Genes: Paeniclostridium_sordellii_W3025__.RAST.CDS.660
   MetaNetX MNXR57060